# Lipid metabolism > glycerolipid biosynthesis > cardiolipin > cardiolipin deacylase

Organism: Micromonas commoda
Source: MapMan bin assignment (PLAZA 5.0)

Genes assigned to this bin (1):
- MCO08G266

Identifier: 5.2.8.2
Parent bin: Lipid metabolism > glycerolipid biosynthesis > cardiolipin
